Glycogen biosynthesis in Anaerobranca gottschalkii DSM 13577

Class: Glycan biosynthesis. Proteins placed by automatic annotation (unreviewed entries).

Member: glucose-1-phosphate adenylyltransferase (EC 2.7.7.27). Genes: glgC (SAMN03080614_101915, A0A1I0AAV3), glgC (SAMN03080614_101918, A0A1I0AB17)
  alpha-D-glucose 1-phosphate + ATP + H(+) = ADP-alpha-D-glucose + diphosphate [RHEA:12120]
Member: starch synthase (EC 2.4.1.21). Genes: glgA (SAMN03080614_101917, A0A1I0AB15)
  [(1->4)-alpha-D-glucosyl](n) + ADP-alpha-D-glucose = [(1->4)-alpha-D-glucosyl](n+1) + ADP + H(+) [RHEA:18189]
Other members. Genes: glgB (SAMN03080614_101034, A0A1H9ZKD6)
